GMP biosynthesis via salvage pathway in Shewanella piezotolerans WP3

Class: Purine metabolism. Proteins placed by automatic annotation (unreviewed entries).

Member: inosine kinase (EC 2.7.1.73). Genes: gsk (swp_1737, B8CN05)
  guanosine + ATP = GMP + ADP + H(+) [RHEA:27710]
  inosine + ATP = IMP + ADP + H(+) [RHEA:21140]
